# Cobalamin transport and metabolism - Chitinophaga pollutisoli
KEGG pathway cpol04980
Organism: Chitinophaga pollutisoli (Prokaryotes > Bacteria > Bacteroidota > Chitinophaga)
Derived from the reference map by orthology, which does not show that the pathway is active here.
Only part of this genome's gene assignments is listed here.
Class: Organismal Systems > Digestive system

## Interactions and regulation (reference wiring, genes placed by orthology)
* Cobamide coenzyme binds meaB.

## Genes
* meaB (WJU16_11905): GTPase [K07588; EC 3.6.5.-]
